Organism: Paraburkholderia acidisoli. Proteins placed by automatic annotation (unreviewed entries).

Sub-pathway: CO(2) and formate from oxalate
Step 1 of 2: formyl-CoA transferase (EC 2.8.3.16). Genes: frc (FAZ98_07985, A0A7Z2GHP9), frc (FAZ98_19400, A0A7Z2GLV2)
  formyl-CoA + oxalate = oxalyl-CoA + formate [RHEA:16545]

Pathway: oxalate degradation (metabolic intermediate degradation) in Paraburkholderia acidisoli.
